One subsystem of EMBL GEMs Borreliella garinii CIP 103362, a genome-scale metabolic model of Borreliella garinii CIP 103362: 4 reactions and 2 genes.
The model file names no subsystems; reactions are grouped by the subsystem or pathway that their identifiers have in BiGG, VMH, KEGG or MetaCyc, so a group may be only a fragment of its pathway.

1. Acetate kinase, EC 2.7.2.15
   Acetate + ATP <-> Acetyl phosphate + ADP  (cytosol)
   Genes: WP_075226338.1

2. Phosphotransacetylase, EC 2.3.1.8
   Acetyl-CoA + Phosphate <-> Acetyl phosphate + CoA  (cytosol)
   Genes: WP_029346389.1

3. Lactate racemase, EC 5.1.2.1
   L-Lactate <-> D-Lactate  (cytosol)

4. Succinyl-CoA:acetate CoA transferase, EC 2.8.3.18
   Acetate + Succinyl-CoA <-> Acetyl-CoA + Succinate  (cytosol)

Subsystem: Pyruvate metabolism